Tyrosine, Tryptophan, and Phenylalanine Metabolism in Acinetobacter defluvii WCHA30
Subsystem of EMBL GEMs Acinetobacter defluvii WCHA30, a genome-scale metabolic model of Acinetobacter defluvii WCHA30. It holds 19 reactions and 23 genes.
The model file names no subsystems; reactions are grouped by the subsystem or pathway that their identifiers have in BiGG, VMH, KEGG or MetaCyc, so a group may be only a fragment of its pathway.

1. 3-deoxy-D-arabino-heptulosonate 7-phosphate synthetase (DDPA), EC 2.5.1.54
   D-Erythrose 4-phosphate + H2O + Phosphoenolpyruvate -> 2-Dehydro-3-deoxy-D-arabino-heptonate 7-phosphate + Phosphate  (cytosol)
   Genes: WP_065992276.1 or WP_065994971.1

2. 3-dehydroquinate synthase (DHQS), EC 4.2.3.4
   2-Dehydro-3-deoxy-D-arabino-heptonate 7-phosphate -> 3-Dehydroquinate + Phosphate  (cytosol)
   Genes: WP_065993312.1

3. 3-dehydroquinate dehydratase, irreversible (DHQTi), EC 4.2.1.10
   3-Dehydroquinate -> 3-Dehydroshikimate + H2O  (cytosol)
   Genes: WP_065992388.1

4. Shikimate dehydrogenase (SHK3Dr), EC 1.1.1.282
   3-Dehydroshikimate + H+ + Nicotinamide adenine dinucleotide phosphate - reduced <-> Nicotinamide adenine dinucleotide phosphate + Shikimate  (cytosol)
   Genes: WP_065994060.1

5. Shikimate kinase (SHKK), EC 2.7.1.71
   ATP + Shikimate -> ADP + H+ + Shikimate 5-phosphate  (cytosol)
   Genes: WP_065993311.1

6. 3-phosphoshikimate 1-carboxyvinyltransferase (PSCVT), EC 2.5.1.19
   Phosphoenolpyruvate + Shikimate 5-phosphate <-> 5-O-(1-Carboxyvinyl)-3-phosphoshikimate + Phosphate  (cytosol)
   Genes: WP_065992443.1

7. Chorismate synthase (CHORS), EC 4.2.3.5
   5-O-(1-Carboxyvinyl)-3-phosphoshikimate -> Chorismate + Phosphate  (cytosol)
   Genes: WP_065994988.1

8. Anthranilate synthase (ANS), EC 4.1.3.27
   Chorismate + L-Glutamine -> Anthranilate + L-Glutamate + H+ + Pyruvate  (cytosol)
   Genes: WP_065991956.1 and WP_065995171.1

9. Anthranilate phosphoribosyltransferase (ANPRT), EC 2.4.2.18
   Anthranilate + 5-Phospho-alpha-D-ribose 1-diphosphate -> Diphosphate + N-(5-Phospho-D-ribosyl)anthranilate  (cytosol)
   Genes: WP_065991952.1 or WP_065991989.1

10. Phosphoribosylanthranilate isomerase (irreversible) (PRAIi), EC 5.3.1.24
   N-(5-Phospho-D-ribosyl)anthranilate -> 1-(2-Carboxyphenylamino)-1-deoxy-D-ribulose 5-phosphate  (cytosol)
   Genes: WP_004201168.1 or WP_065994368.1

11. Indole-3-glycerol-phosphate synthase (IGPS), EC 4.1.1.48
   1-(2-Carboxyphenylamino)-1-deoxy-D-ribulose 5-phosphate + H+ -> C'-(3-Indolyl)-glycerol 3-phosphate + CO2 + H2O  (cytosol)
   Genes: WP_065991951.1

12. Tryptophan synthase (indoleglycerol phosphate) (TRPS1), EC 4.2.1.20
   C'-(3-Indolyl)-glycerol 3-phosphate + L-Serine -> Glyceraldehyde 3-phosphate + H2O + L-Tryptophan  (cytosol)
   Genes: WP_065993942.1 or (WP_065994288.1 and WP_065994353.1)

13. Tryptophan synthase (indoleglycerol phosphate) (TRPS3), EC 4.2.1.20
   C'-(3-Indolyl)-glycerol 3-phosphate -> Glyceraldehyde 3-phosphate + Indole  (cytosol)
   Genes: WP_065994353.1

14. Tryptophan synthase (indole) (TRPS2), EC 4.2.1.20
   Indole + L-Serine -> H2O + L-Tryptophan  (cytosol)
   Genes: WP_065993942.1 or WP_065994288.1

15. Phenylalanine transaminase (PHETA1), EC 2.6.1.9
   2-Oxoglutarate + L-Phenylalanine <-> L-Glutamate + Phenylpyruvate  (cytosol)
   Genes: WP_065992273.1 or WP_065994301.1 or WP_065994482.1 or WP_065994846.1

16. Tyrosine transaminase (TYRTA), EC 2.6.1.1, 2.6.1.5, 2.6.1.57
   2-Oxoglutarate + L-Tyrosine <-> 3-(4-Hydroxyphenyl)pyruvate + L-Glutamate  (cytosol)
   Genes: WP_065992273.1 or WP_065994482.1 or WP_065994846.1

17. Chorismate mutase (CHORM), EC 5.4.99.5
   Chorismate -> Prephenate  (cytosol)
   Genes: WP_065992206.1

18. Prephenate dehydrogenase (PPND), EC 1.3.1.12
   Nicotinamide adenine dinucleotide + Prephenate -> 3-(4-Hydroxyphenyl)pyruvate + CO2 + Nicotinamide adenine dinucleotide - reduced  (cytosol)
   Genes: WP_065992443.1

19. Prephenate dehydratase (PPNDH), EC 4.2.1.91
   H+ + Prephenate -> CO2 + H2O + Phenylpyruvate  (cytosol)
   Genes: WP_065992206.1